# Cyanoamino acid metabolism - Acinetobacter sp. BHS4
KEGG pathway acie00460
Organism: Acinetobacter sp. BHS4 (Prokaryotes > Bacteria > other Gammaproteobacteria > Acinetobacter)
Projected from a reference pathway through KEGG orthologs, so not all of it need apply to this organism.
Class: Metabolism > Metabolism of other amino acids

## Reactions
  L-Asparagine => L-Aspartate. L-Asparagine + H2O <=> L-Aspartate + Ammonia (R00485, EC 3.5.1.1). Catalysed by L-asparaginase: KIP84_16445.
  3-Cyano-L-alanine => gamma-Glutamyl-beta-cyanoalanine. 3-Cyano-L-alanine + L-Glutamate <=> gamma-Glutamyl-beta-cyanoalanine + H2O (R03970, EC 2.3.2.2). Catalysed by gamma-glutamyltranspeptidase / glutathione hydrolase: ggt (KIP84_14010).
  3-Aminopropiononitrile => gamma-Glutamyl-beta-aminopropiononitrile. 3-Aminopropiononitrile + L-Glutamate <=> gamma-Glutamyl-beta-aminopropiononitrile + H2O (R03971, EC 2.3.2.2). Catalysed by gamma-glutamyltranspeptidase / glutathione hydrolase: ggt.
  Glycine <=> L-Serine. 5,10-Methylenetetrahydrofolate + Glycine + H2O <=> Tetrahydrofolate + L-Serine (R00945, EC 2.1.2.1). Catalysed by glycine hydroxymethyltransferase: KIP84_05735.
